# Lipid metabolism > sphingolipid biosynthesis > serine C-palmitoyltransferase complex > small regulatory subunit ssSPT

Organism: Coffea canephora
Source: MapMan bin assignment (PLAZA 5.0)

Genes assigned to this bin (2):
- Cc10_g03090
- Cc07_g09230

Identifier: 5.4.1.3
Parent bin: Lipid metabolism > sphingolipid biosynthesis > serine C-palmitoyltransferase complex
